A KEGG organism pathway
Organism: Prodigiosinella confusarubida ATCC 39006 (Prokaryotes > Bacteria > Enterobacteria > Prodigiosinella)
Projected from a reference pathway through KEGG orthologs, so not all of it need apply to this organism.

Reaction sequence 1 (genes listed for only part of it):
1) L-Lysine => Cadaverine. Reaction R00462. No gene is listed for this step.
2) Cadaverine => 5-Aminopentanal. Cadaverine + 2-Oxoglutarate <=> 5-Aminopentanal + L-Glutamate (R12214, EC 2.6.1.82). Catalysed by putrescine aminotransferase: ygjG (Ser39006_017225).
3) 5-Aminopentanal => 5-Aminopentanoate. 5-Aminopentanal + NAD+ + H2O <=> 5-Aminopentanoate + NADH + H+ (R12215, EC 1.2.1.19). Catalysed by aminobutyraldehyde dehydrogenase: patD (Ser39006_017230), Ser39006_021825, Ser39006_021850.
4) 5-Aminopentanoate <=> 5-Oxopentanoate. 5-Aminopentanoate + 2-Oxoglutarate <=> 5-Oxopentanoate + L-Glutamate (R02274, EC 2.6.1.48). Catalysed by 4-aminobutyrate aminotransferase / (S)-3-amino-2-methylpropionate transaminase / 5-aminovalerate transaminase: gabT (Ser39006_017065).
5) 5-Oxopentanoate <=> Glutarate. 5-Oxopentanoate + NAD+ + H2O <=> Glutarate + NADH + H+ (R02401, EC 1.2.1.20). Catalysed by succinate-semialdehyde dehydrogenase / glutarate-semialdehyde dehydrogenase: Ser39006_009905, gabD (Ser39006_012700).
6) Glutarate + 2-Oxoglutarate => (S)-2-Hydroxyglutarate + Succinate. Reaction R12216. No gene is listed for this step.
7) (S)-2-Hydroxyglutarate => 2-Oxoglutarate. Reaction R12217. No gene is listed for this step.

Further reactions:
- Crotonoyl-CoA => (S)-3-Hydroxybutanoyl-CoA. (S)-3-Hydroxybutanoyl-CoA <=> Crotonoyl-CoA + H2O (R03026, EC 4.2.1.17). Catalysed by 3-hydroxyacyl-CoA dehydrogenase / enoyl-CoA hydratase / 3-hydroxybutyryl-CoA epimerase: Ser39006_010210; 3-hydroxyacyl-CoA dehydrogenase / enoyl-CoA hydratase / 3-hydroxybutyryl-CoA epimerase / enoyl-CoA isomerase: Ser39006_000965.
- (S)-3-Hydroxybutanoyl-CoA <=> Acetoacetyl-CoA. (S)-3-Hydroxybutanoyl-CoA + NAD+ <=> Acetoacetyl-CoA + NADH + H+ (R01975, EC 1.1.1.35). Catalysed by 3-hydroxyacyl-CoA dehydrogenase / enoyl-CoA hydratase / 3-hydroxybutyryl-CoA epimerase: Ser39006_010210; 3-hydroxyacyl-CoA dehydrogenase / enoyl-CoA hydratase / 3-hydroxybutyryl-CoA epimerase / enoyl-CoA isomerase: Ser39006_000965.
- Acetoacetyl-CoA => Acetyl-CoA. 2 Acetyl-CoA <=> CoA + Acetoacetyl-CoA (R00238, EC 2.3.1.9). Catalysed by acetyl-CoA C-acetyltransferase: Ser39006_018505.
- L-Lysine <=> D-Lysine (R00460, EC 5.1.1.10). Catalysed by amino-acid racemase: Ser39006_018430.
- (R)-2-Hydroxyglutarate <=> 2-Oxoglutarate (R13036, EC 1.1.-.-). Catalysed by (R)-2-hydroxyglutarate dehydrogenase: Ser39006_012080.
- [Dihydrolipoyllysine-residue succinyltransferase] S-glutaryldihydrolipoyllysine => Glutaryl-CoA. Glutaryl-CoA + Enzyme N6-(dihydrolipoyl)lysine <=> CoA + [Dihydrolipoyllysine-residue succinyltransferase] S-glutaryldihydrolipoyllysine (R02571, EC 2.3.1.61). Catalysed by 2-oxoglutarate dehydrogenase E2 component (dihydrolipoamide succinyltransferase): Ser39006_018090.
- Enzyme N6-(dihydrolipoyl)lysine => Enzyme N6-(lipoyl)lysine. Enzyme N6-(dihydrolipoyl)lysine + NAD+ <=> Enzyme N6-(lipoyl)lysine + NADH + H+ (R07618, EC 1.8.1.4). Catalysed by dihydrolipoyl dehydrogenase: lpdA (Ser39006_006300).
- Acetoacetate + Butanoyl-CoA => Acetoacetyl-CoA. Butanoyl-CoA + Acetoacetate <=> Butanoic acid + Acetoacetyl-CoA (R01365, EC 2.8.3.9). Catalysed by acetate CoA/acetoacetate CoA-transferase alpha subunit: Ser39006_018495; acetate CoA/acetoacetate CoA-transferase beta subunit: Ser39006_018500.
- D-Lysine <=> 6-Amino-2-oxohexanoate. D-Lysine + 2-Oxo acid <=> 6-Amino-2-oxohexanoate + D-Amino acid (R02851, EC 2.6.1.21). Catalysed by D-alanine transaminase: Ser39006_009980.
- 4-Trimethylammoniobutanal => 4-Trimethylammoniobutanoate. 4-Trimethylammoniobutanal + NAD+ + H2O <=> 4-Trimethylammoniobutanoate + NADH + H+ (R03283, EC 1.2.1.3). Catalysed by aldehyde dehydrogenase (NAD+): Ser39006_009205, Ser39006_017115, Ser39006_022070.

The pathway described above: Lysine degradation - Prodigiosinella confusarubida ATCC 39006
KEGG pathway sera00310
Class: Metabolism > Amino acid metabolism
